A KEGG organism pathway
Organism: Methylomonas methanica (Prokaryotes > Bacteria > other Gammaproteobacteria > Methylomonas)
Derived from the reference map by orthology, which does not show that the pathway is active here.

[Reactions]
* L-Tyrosine <=> 3-(4-Hydroxyphenyl)pyruvate. L-Tyrosine + 2-Oxoglutarate <=> 3-(4-Hydroxyphenyl)pyruvate + L-Glutamate (R00734, EC 2.6.1.1, 2.6.1.9). Catalysed by aspartate aminotransferase: Metme_2593; histidinol-phosphate aminotransferase: Metme_0677, Metme_1879.
* Tyramine => 4-Hydroxyphenylacetaldehyde. Tyramine + H2O + Oxygen <=> 4-Hydroxyphenylacetaldehyde + Ammonia + Hydrogen peroxide (R02382, EC 1.4.3.4). Catalysed by monoamine oxidase: Metme_2209.
* 3-(4-Hydroxyphenyl)pyruvate <=> 2-Hydroxy-3-(4-hydroxyphenyl)propenoate (R03342, EC 5.3.2.1). Catalysed by phenylpyruvate tautomerase: Metme_0569.
* Succinate semialdehyde => Succinate. Succinate semialdehyde + NAD+ + H2O <=> Succinate + NADH + H+ (R00713, EC 1.2.1.16). Catalysed by succinate-semialdehyde dehydrogenase / glutarate-semialdehyde dehydrogenase: Metme_3693.
* Succinate semialdehyde => Succinate. Succinate semialdehyde + NADP+ + H2O <=> Succinate + NADPH + H+ (R00714, EC 1.2.1.16, 1.2.1.79). Catalysed by succinate-semialdehyde dehydrogenase / glutarate-semialdehyde dehydrogenase: Metme_3693.
* Dopamine => 3,4-Dihydroxyphenylacetaldehyde. Dopamine + H2O + Oxygen <=> 3,4-Dihydroxyphenylacetaldehyde + Ammonia + Hydrogen peroxide (R04300, EC 1.4.3.4). Catalysed by monoamine oxidase: Metme_2209.
* 3-Methoxytyramine => 3-Methoxy-4-hydroxyphenylacetaldehyde. 3-Methoxytyramine + H2O + Oxygen <=> 3-Methoxy-4-hydroxyphenylacetaldehyde + Hydrogen peroxide + Ammonia (R04890, EC 1.4.3.4). Catalysed by monoamine oxidase: Metme_2209.
* L-Noradrenaline => 3,4-Dihydroxymandelaldehyde. L-Noradrenaline + H2O + Oxygen <=> 3,4-Dihydroxymandelaldehyde + Ammonia + Hydrogen peroxide (R02532, EC 1.4.3.4). Catalysed by monoamine oxidase: Metme_2209.
* L-Normetanephrine => 3-Methoxy-4-hydroxyphenylglycolaldehyde. L-Normetanephrine + H2O + Oxygen <=> 3-Methoxy-4-hydroxyphenylglycolaldehyde + Ammonia + Hydrogen peroxide (R04893, EC 1.4.3.4). Catalysed by monoamine oxidase: Metme_2209.
* L-Adrenaline => 3,4-Dihydroxymandelaldehyde. L-Adrenaline + H2O + Oxygen <=> 3,4-Dihydroxymandelaldehyde + Methylamine + Hydrogen peroxide (R02919, EC 1.4.3.4). Catalysed by monoamine oxidase: Metme_2209.
* L-Metanephrine => 3-Methoxy-4-hydroxyphenylglycolaldehyde. L-Metanephrine + H2O + Oxygen <=> 3-Methoxy-4-hydroxyphenylglycolaldehyde + Hydrogen peroxide + Methylamine (R04894, EC 1.4.3.4). Catalysed by monoamine oxidase: Metme_2209.

The pathway described above: Tyrosine metabolism - Methylomonas methanica
KEGG pathway mmt00350
Class: Metabolism > Amino acid metabolism
